Alternate Carbon Metabolism in Planktothrix tepida PCC 9214
Subsystem of EMBL GEMs Planktothrix tepida PCC 9214, a genome-scale metabolic model of Planktothrix tepida PCC 9214. It holds 73 reactions and 64 genes.
The model file names no subsystems; reactions are grouped by the subsystem or pathway that their identifiers have in BiGG, VMH, KEGG or MetaCyc, so a group may be only a fragment of its pathway.

reaction | equation | compartment | EC | gene rule | PMID
5-dehydro-D-gluconate reductase | 5-Dehydro-D-gluconate + H+ + NADPH <-> D-Gluconate + NADP+ | cytosol | 1.1.1.69 | WP_072719806.1 | -
Gluconokinase | ATP + D-Gluconate -> 6-Phospho-D-gluconate + ADP + H+ | cytosol | 2.7.1.12 | WP_072718661.1 | -
Alpha-amylase | 1,4-alpha-D-glucan -> Maltohexaose | cytosol | - | WP_072721054.1 | -
Amylomaltase (maltohexaose) | Maltose + Maltohexaose -> D-Glucose + Maltoheptaose | cytosol | 2.4.1.25 | WP_072718364.1 | -
Maltodextrin glucosidase (maltoheptaose) | H2O + Maltoheptaose -> D-Glucose + Maltohexaose | cytosol | 3.2.1.20 | WP_072719516.1 or WP_072722670.1 | -
Maltodextrin glucosidase (maltohexaose) | H2O + Maltohexaose -> D-Glucose + Maltopentaose | cytosol | 3.2.1.20 | WP_072719516.1 or WP_072722670.1 | -
Amylomaltase (maltopentaose) | Maltose + Maltopentaose -> D-Glucose + Maltohexaose | cytosol | 2.4.1.25 | WP_072718364.1 | -
Maltooligosyltrehalose synthase (maltohexaose) | Maltohexaose -> Maltotetraosyltrehalose | cytosol | - | WP_072719812.1 | -
Maltooligosyltrehalose trehalohydrolase (maltotetraosyltrehalose) | H2O + Maltotetraosyltrehalose -> Maltotetraose + Trehalose | cytosol | - | WP_072719804.1 | -
Amylomaltase (maltotetraose) | Maltose + Maltotetraose -> D-Glucose + Maltopentaose | cytosol | 2.4.1.25 | WP_072718364.1 | -
Maltodextrin glucosidase (maltopentaose) | H2O + Maltopentaose -> D-Glucose + Maltotetraose | cytosol | 3.2.1.74 | WP_072719516.1 or WP_072722670.1 | -
Maltodextrin glucosidase (maltotetraose) | H2O + Maltotetraose -> D-Glucose + Maltotriose | cytosol | - | WP_072719516.1 or WP_072722670.1 | -
Amylomaltase (maltotriose) | Maltose + Maltotriose -> D-Glucose + Maltotetraose | cytosol | 2.4.1.25 | WP_072718364.1 | -
Maltooligosyltrehalose synthase (maltotetraose) | Maltotetraose -> Maltosyltrehalose | cytosol | - | WP_072719812.1 | -
Maltooligosyltrehalose trehalohydrolase (maltosyltrehalose) | H2O + Maltosyltrehalose -> Maltose + Trehalose | cytosol | - | WP_072719804.1 | -
Maltose trehalose isomerase | Trehalose <-> Maltose | cytosol | 5.4.99.16 | WP_072719816.1 | -
Maltodextrin glucosidase (maltotriose) | H2O + Maltotriose -> D-Glucose + Maltose | cytosol | 3.2.1.20 | WP_072719516.1 or WP_072722670.1 | -
Maltooligosyltrehalose synthase (maltopentaose) | Maltopentaose -> Maltotriosyltrehalose | cytosol | - | WP_072719812.1 | -
Maltooligosyltrehalose trehalohydrolase (maltotriosyltrehalose) | H2O + Maltotriosyltrehalose -> Maltotriose + Trehalose | cytosol | - | WP_072719804.1 | -
Maltooligosyltrehalose synthase (maltoheptaose) | Maltoheptaose -> Maltopentaosyltrehalose | cytosol | - | WP_072719812.1 | -
Maltooligosyltrehalose trehalohydrolase (maltopentaosyltrehalose) | H2O + Maltopentaosyltrehalose -> Maltopentaose + Trehalose | cytosol | - | WP_072719804.1 | -
N-acetylmuramate 6-phosphate hydrolase | N-acetylmuramate 6-phosphate + H2O -> N-Acetyl-D-glucosamine 6-phosphate + D-Lactate | cytosol | 4.2.1.126 | WP_072719186.1 | -
N-acetylglucosamine-6-phosphate deacetylase | N-Acetyl-D-glucosamine 6-phosphate + H2O -> Acetate + D-Glucosamine 6-phosphate | cytosol | 3.5.1.25 | WP_072717391.1 | -
N-acetylmannosamine 6-phosphate epimerase | N-Acetyl-D-mannosamine 6-phosphate <-> N-Acetyl-D-glucosamine 6-phosphate | cytosol | 5.1.3.9 | WP_072721218.1 | -
Alcohol dehydrogenase (glycerol) | D-Glyceraldehyde + H+ + NADH <-> Glycerol + NAD+ | cytosol | 1.1.1.72 | WP_072717108.1 | -
Glycerol dehydrogenase | Glycerol + NAD+ -> Dihydroxyacetone + H+ + NADH | cytosol | 1.1.1.6 | WP_072720615.1 or WP_072721816.1 | -
Alcohol dehydrogenase (butanol) | NAD+ + Butanol <-> Butanal + H+ + NADH | cytosol | 1.1.1, 1.1.1.- | WP_072720368.1 | -
Aldehyde dehydrogenase (butanal, NAD) | Butanal + H2O + NAD+ -> Butyrate (n-C4:0) + 2 H+ + NADH | cytosol | - | WP_072722727.1 | -
Allantoate amidohydrolase | Allantoate + 2 H+ + 2 H2O -> CO2 + 2 Ammonium + (-)-Ureidoglycolate | cytosol | 3.5.3.9 | - | -
N-acetyl-D-mannosamine kinase | N-Acetyl-D-mannosamine + ATP -> N-Acetyl-D-mannosamine 6-phosphate + ADP + H+ | cytosol | 2.7.1.60 | - | -
L-fucose isomerase | D Arabinose <-> D-Ribulose | cytosol | 5.3.1.3 | WP_072717717.1 | -
L-arabinose isomerase | L-Arabinose <-> L-Ribulose | cytosol | 5.3.1.4 | - | -
L-ribulokinase (L-ribulose) | ATP + L-Ribulose -> ADP + H+ + L-Ribulose 5-phosphate | cytosol | 2.7.1.16 | - | -
L-ribulose-phosphate 4-epimerase | L-Ribulose 5-phosphate <-> D-Xylulose 5-phosphate | cytosol | 5.1.3.4 | WP_072722017.1 | -
Arginine deiminase | L-Arginine + H2O -> L-Citrulline + Ammonium | cytosol | 3.5.3.6 | WP_072718332.1 | -
6-phospho-beta-glucosidase | H2O + 6pgg c -> D-Glucose 6-phosphate + D-Glucose | cytosol | - | WP_072720506.1 | -
Phosphoglucomutase | D-Glucose 1-phosphate <-> D-Glucose 6-phosphate | cytosol | 5.4.2.5 | WP_072717495.1 or WP_072717857.1 | -
3,5-cyclic-nucleotide phosphodiesterase | H2O + Cyclic diguanosine monophosphate -> H+ + 5-Phosphoguanylyl(3->5)guanosine | cytosol | - | WP_072717104.1 or WP_072717397.1 or WP_072718253.1 or WP_072718478.1 or WP_072719079.1 or WP_072719435.1 or WP_072721162.1 or WP_072721856.1 or WP_083579948.1 | -
Cytidine hydrolase | Cytidine + H2O -> Cytosine + D-Ribose | cytosol | 3.2.2.8 | - | -
Ribokinase | ATP + D-Ribose -> ADP + H+ + Alpha-D-Ribose 5-phosphate | cytosol | 2.7.1.15 | WP_072722665.1 | -
Phosphopentomutase | Alpha-D-Ribose 1-phosphate <-> Alpha-D-Ribose 5-phosphate | cytosol | 5.4.2, 5.4.2.2, 5.4.2.7 | WP_072717495.1 or WP_072717923.1 | -
Ribose 5-phosphate phosphatase | H2O + Alpha-D-Ribose 5-phosphate -> Phosphate + D-Ribose | cytosol | - | WP_072719463.1 | -
Glycerol-3-phosphatase | Glycerol 3-phosphate + H2O -> Glycerol + Phosphate | cytosol | 3.1.3.21 | WP_072719463.1 | -
D-galactose 1-phosphatase | Alpha-D-Galactose 1-phosphate + H2O -> D-Galactose + Phosphate | periplasm | 3.1.3.94 | WP_072719519.1 | -
A-galactosidase (melibiose) | H2O + Melibiose -> D-Galactose + D-Glucose | cytosol | 3.2.1.22 | WP_072719516.1 or WP_072722670.1 | -
Galactokinase | ATP + D-Galactose <-> ADP + Alpha-D-Galactose 1-phosphate + H+ | cytosol | 2.7.1.6 | - | -
Hydroxypyruvate reductase (NADH) | H+ + Hydroxypyruvate + NADH -> (R)-Glycerate + NAD+ | cytosol | 1.1.1.81 | WP_072716922.1 or WP_072719137.1 or WP_072722766.1 | -
Tartronate semialdehyde reductase | 2-Hydroxy-3-oxopropanoate + H+ + NADH <-> (R)-Glycerate + NAD+ | cytosol | 1.1.1.60 | WP_072717706.1 | -
Hydroxypyruvate reductase (NADPH) | H+ + Hydroxypyruvate + NADPH -> (R)-Glycerate + NADP+ | cytosol | 1.1.1.81 | WP_072722766.1 | -
Lactaldehyde dehydrogenase | H2O + L-Lactaldehyde + NAD+ -> 2 H+ + L-Lactate + NADH | cytosol | 1.2.1.22 | WP_072717108.1 or WP_072720368.1 or WP_072722727.1 | -
Lacaldehyde reductase (S-propane-1,2-diol forming) | H+ + L-Lactaldehyde + NADH <-> (S)-Propane-1,2-diol + NAD+ | cytosol | 1.1.1.77 | WP_072719600.1 | -
2-Oxobutanoate formate lyase | 2-Oxobutanoate + CoA -> Formate + Propanoyl-CoA | cytosol | 2.3.1.54 | WP_072720985.1 or (WP_072720985.1 and WP_072720987.1) | -
Pyruvate synthase | 2-Oxobutanoate + CoA + Ferredoxin (oxidized form 4:2) <-> CO2 + H+ + Propanoyl-CoA + Ferredoxin (reduced form 4:2) | cytosol | - | - | -
4-methyl-2-oxopentaoate dehydrogenase (ferredoxin) | 4-Methyl-2-oxopentanoate + CoA + Ferredoxin (oxidized form 4:2) <-> CO2 + H+ + Isovaleryl-CoA + Ferredoxin (reduced form 4:2) | cytosol | - | - | -
Phosphate acetyltransferase | Phosphate + Propanoyl-CoA -> CoA + Propanoyl phosphate | cytosol | 2.3.1.8 | WP_072721751.1 | -
Propionate kinase | ADP + Propanoyl phosphate <-> ATP + Propionate (n-C3:0) | cytosol | 2.7.2.15 | - | -
Acetate-CoA ligase (ADP-forming) | ATP + CoA + Propionate (n-C3:0) -> ADP + Phosphate + Propanoyl-CoA | cytosol | 6.2.1.13 | - | -
Phenylacetate-CoA ligase | ATP + CoA + Phenylacetic acid -> AMP + Phenylacetyl-CoA + Diphosphate | cytosol | 6.2.1.30 | WP_072722219.1 | -
Phosphofructokinase | ATP + D-Tagatose 6-phosphate -> ADP + H+ + D-Tagatose 1,6-biphosphate | cytosol | 2.7.1.56 | WP_072720206.1 | -
Tagatose-bisphosphate aldolase | D-Tagatose 1,6-biphosphate <-> Dihydroxyacetone phosphate + Glyceraldehyde 3-phosphate | cytosol | 4.1.2.40 | - | -
Phosphoglycolate phosphatase | 2-Phosphoglycolate + H2O -> Glycolate + Phosphate | cytosol | 3.1.3.18 | WP_072717905.1 or WP_072721234.1 or WP_072722225.1 | -
Phosphomannomutase | D-Mannose 1-phosphate <-> D-Mannose 6-phosphate | cytosol | 5.4.2.8 | WP_072717505.1 or WP_072720844.1 | -
Mannose-6-phosphate isomerase | D-Mannose 6-phosphate <-> D-Fructose 6-phosphate | cytosol | 5.3.1.8 | WP_072717889.1 or WP_072721127.1 or WP_072721845.1 | -
D-fructose 6-phosphate phosphatase | D-Fructose 6-phosphate + H2O -> D-Fructose + Phosphate | cytosol | - | WP_072719463.1 | -
Hexokinase (D-fructose:ATP) | ATP + D-Fructose -> ADP + D-Fructose 6-phosphate + H+ | cytosol | 2.7.1.4 | WP_072720440.1 | -
Mannose 6-phosphate phosphatase | H2O + D-Mannose 6-phosphate -> D-Mannose + Phosphate | cytosol | - | WP_072719463.1 | -
Phosphopentomutase 2 (deoxyribose) | 2-Deoxy-D-ribose 1-phosphate <-> 2-Deoxy-D-ribose 5-phosphate | cytosol | 5.4.2.7 | - | -
Deoxyribose-phosphate aldolase | 2-Deoxy-D-ribose 5-phosphate -> Acetaldehyde + Glyceraldehyde 3-phosphate | cytosol | 4.1.2.4 | WP_072717110.1 | -
Aldehyde dehydrogenase (acetaldehyde, NAD) | Acetaldehyde + H2O + NAD+ -> Acetate + 2 H+ + NADH | cytosol | 1.2.1.5 | WP_072719600.1 or WP_072722727.1 | -
Sucrose hydrolyzing enzyme | H2O + Sucrose -> D-Fructose + D-Glucose | cytosol | 3.2.1.48 | - | -
UDPglucose 4-epimerase | UDPglucose <-> UDPgalactose | cytosol | 5.1.3.2 | WP_072717850.1 or WP_072718366.1 or WP_072718797.1 or WP_072719241.1 or WP_072720008.1 or WP_072721030.1 or WP_072721568.1 | -
Xylose isomerase | D-Xylose <-> D-Xylulose | cytosol | 5.3.1.5 | - | -
Xylulokinase | ATP + D-Xylulose -> ADP + H+ + D-Xylulose 5-phosphate | cytosol | 2.7.1.17 | WP_072717695.1 | -